Gut microbiome atlas model msp_2015, a genome-scale metabolic model of unclassified Phascolarctobacterium (metagenomic species pangenome msp_2015): subsystems with one or two reactions
The model file names no subsystems; reactions are grouped by the subsystem or pathway that their identifiers have in BiGG, VMH, KEGG or MetaCyc, so a group may be only a fragment of its pathway.

- H2O + PPi => 2 Phosphate + 2 H+ in the cytosol. Pyrophosphate phosphohydrolase (EC 3.6.1.1), no gene assigned.
Subsystem: (aminomethyl)phosphonate degradation

- ATP + Pyridoxal => ADP + Pyridoxal phosphate in the cytosol. ATP:pyridoxal 5'-phosphotransferase (EC 2.7.1.35), no gene assigned.
- H2O + 4-(Phosphonooxy)-threonine => Phosphate + H+ + 4-Hydroxy-L-threonine in the cytosol. O-Phospho-4-hydroxy-L-threonine phospho-lyase (adding water) (EC 4.2.3.1), no gene assigned.
Subsystem: Vitamin B6 metabolism

- 2 O2- => O2 + H2O2 in the cytosol. Superoxide:superoxide oxidoreductase (EC 1.15.1.1), no gene assigned.
Subsystem: superoxide radicals degradation

- HMG-CoA <=> Acetyl-CoA + Acetoacetate in the cytosol. (S)-3-Hydroxy-3-methylglutaryl-CoA acetoacetate-lyase (EC 4.1.3.4), no gene assigned.
- Succinyl-CoA + Acetoacetate <=> Succinate + Acetoacetyl-CoA in the cytosol. Succinyl-CoA:3-oxo-acid CoA-transferase (EC 2.8.3.5), no gene assigned.
Subsystem: Synthesis and degradation of ketone bodies

- H2O + GTP => Formate + H+ + 7,8-Dihydroneopterin 3'-triphosphate in the cytosol. GTP 7,8-8,9-dihydrolase (EC 3.5.4.16), no gene assigned.
Subsystem: superpathway of chorismate metabolism

- L-Lysine + H+ => CO2 + Cadaverine in the cytosol. L-Lysine carboxy-lyase (EC 4.1.1.18), no gene assigned.
- D-Lysine + 2-Oxo acid <=> H+ + 2-Oxo-6-aminocaproate + D-Amino acid in the cytosol. D-Lysine:2-oxocarboxylate aminotransferase (EC 2.6.1.21), no gene assigned.
Subsystem: Lysine degradation

- H2O + O2 + S => H+ + Sulfite in the cytosol. Sulfur:oxygen oxidoreductase (EC 1.13.11.18), no gene assigned.
- H2O + O2 + Sulfite => H2O2 + Sulfate + H+ in the cytosol. Sulfite:oxygen oxidoreductase (EC 1.8.3.1), no gene assigned.
Subsystem: Sulfur metabolism

- MTTL + O-Acetyl-L-homoserine => Acetate + L-Methionine + H+ in the cytosol. O-Acetyl-L-homoserine acetate-lyase (adding methanethiol) (EC 2.5.1.49, 4.2.99.10), no gene assigned.
Subsystem: S-methyl-5-thio-alpha-D-ribose 1-phosphate degradation II

- Acrylyl-CoA + FADH2 => FAD + Propionyl-CoA in the cytosol. Propanoyl-CoA:(acceptor) 2,3-oxidoreductase (EC 1.3.99.3), no gene assigned.
- ATP + beta-Alanine + Pantoate => PPi + AMP + PAN in the cytosol. (R)-Pantoate:beta-alanine ligase (AMP-forming) (EC 6.3.2.1), no gene assigned.
Subsystem: beta-Alanine metabolism

- ATP + Glucose-1-phosphate <=> PPi + ADPglucose in the cytosol. ATP:alpha-D-glucose-1-phosphate adenyltransferase (EC 2.7.7.27), no gene assigned.
Subsystem: Starch and sucrose metabolism

- Phosphoenolpyruvate + Glycerone => Pyruvate + Glycerone-phosphate in the cytosol. Phosphoenolpyruvate:glycerone phosphotransferase (EC 2.7.1.121), no gene assigned.
Subsystem: glycerol degradation V

- D-fructose-6-phosphate + Glyceraldehyde3-phosphate <=> D-Xylulose5-phosphate + D-Erythrose4-phosphate in the cytosol. D-Fructose 6-phosphate:D-glyceraldehyde-3-phosphate glycolaldehyde (EC 2.2.1.1), no gene assigned.
- Sedoheptulose 1,7-bisphosphate <=> Glycerone-phosphate + D-Erythrose4-phosphate in the cytosol. Sedoheptulose 1,7-bisphosphate D-glyceraldehyde-3-phosphate-lyase (EC 4.1.2.13), no gene assigned.
Subsystem: Carbon fixation in photosynthetic organisms

- CoA + 3-Oxohexanoyl-CoA => Acetyl-CoA + Butyryl-CoA in the cytosol. Acetyl-CoA:acetyl-CoA C-acetyltransferase (EC 2.3.1.9, 2.3.1.16), no gene assigned.
Subsystem: Fatty acid elongation

- H2O + Inositol 1-phosphate => Phosphate + H+ + L-Inositol in the cytosol. myo-Inositol 1-phosphate phosphahydrolase (EC 3.1.3.25), no gene assigned.
- H2O + Inositol 4-phosphate => Phosphate + H+ + L-Inositol in the cytosol. myo-Inositol 4-phosphate phosphahydrolase (EC 3.1.3.25), no gene assigned.
Subsystem: Inositol phosphate metabolism

- H2O + Inositol 3-phosphate => Phosphate + H+ + L-Inositol in the cytosol. 1D-myo-Inositol 3-phosphate phosphahydrolase (EC 3.1.3.25), no gene assigned.
Subsystem: Streptomycin biosynthesis

- D-Arabinose5-phosphate <=> D-Ribulose5-phosphate in the cytosol. D-Arabinose-5-phosphate ketol-isomerase (EC 5.3.1.13), no gene assigned.
Subsystem: superpathway of (Kdo)2-lipid A biosynthesis

- NADH + H+ + 5-Dehydrogluconate => NAD + GLCN in the cytosol. D-Gluconate:NAD+ 5-oxidoreductase (EC 1.1.1.69), no gene assigned.
- NADPH + H+ + 5-Dehydrogluconate => NADP + GLCN in the cytosol. D-Gluconate:NADP+ 5-oxidoreductase (EC 1.1.1.69), no gene assigned.
Subsystem: L-idonate degradation

- ATP + Sedoheptulose7-phosphate => ADP + Sedoheptulose 1,7-bisphosphate in the cytosol. ATP:Sedoheptulose 7-phosphate 1-phosphotransferase (EC 2.7.1.11), no gene assigned.
Subsystem: sedoheptulose bisphosphate bypass

- Pyruvate + L-Aspartate4-semialdehyde => 2 H2O + H+ + Dihydrodipicolinate in the cytosol. L-Aspartate-4-semialdehyde hydro-lyase (adding pyruvate and (EC 4.2.1.52), no gene assigned.
Subsystem: L-lysine biosynthesis I

- H2O + NAD + 3-Sulfinoalanine => NADH + H+ + L-Cysteate in the cytosol. rxn01758, no gene assigned.
Subsystem: Taurine and hypotaurine metabolism

- H+ + Glutaconyl-1-CoA => CO2 + Crotonyl-CoA in the cytosol. Glutaconyl-1-CoA carboxy-lyase (EC 4.1.1.70), no gene assigned.
Subsystem: Benzoate degradation

- H2O + Indole-3-acetamide => NH3 + Indoleacetate in the cytosol. Indole-3-acetamide amidohydrolase (EC 3.5.1.4), no gene assigned.
Subsystem: Tryptophan metabolism

- 7-8-Diaminononanoate + S-Adenosyl-4-methylthio-2-oxobutanoate => S-Adenosyl-L-methionine + 8-Amino-7-oxononanoate in the cytosol. S-Adenosyl-L-methionine:8-amino-7-oxononanoate aminotransferase (EC 2.6.1.62), no gene assigned.
Subsystem: Biotin metabolism

- O-Acetyl-L-serine + Selenide <=> Acetate + H+ + Selenocysteine in the cytosol. O3-Acetyl-L-serine acetate-lyase (adding hydrogen sulfide) (EC 2.5.1.47), no gene assigned.
Subsystem: superpathway of seleno-compound metabolism

- H2O + Glutaconyl-1-CoA <=> 2-Hydroxyglutaryl-CoA in the cytosol. rxn02768 (EC 4.2.1.-), no gene assigned.
- Acetyl-CoA + 2-Hydroxyglutarate <=> Acetate + 2-Hydroxyglutaryl-CoA in the cytosol. (E)-Glutaconate CoA-transferase (EC 2.8.3.12), no gene assigned.
Subsystem: Butanoate metabolism

- H+ + 5-Carboxy-2-oxohept-3-enedioate => CO2 + 2-Oxohept-3-enedioate in the cytosol. 5-Oxopent-3-ene-1,2,5-tricarboxylate carboxy-lyase (EC 4.1.1.68), no gene assigned.
Subsystem: 4-hydroxyphenylacetate degradation

- H2O + 3-Ketolactose => beta-D-Glucose + 3-Keto-beta-D-galactose in the cytosol. 3-Ketolactose galactohydrolase (EC 3.2.1.23), no gene assigned.
Subsystem: lactose degradation II

- ribose-5-phosphate + Aminofructose 6-phosphate => Sedoheptulose7-phosphate + Iminoerythrose 4-phosphate in the cytosol. sedoheptulose-7-phosphate:D-glyceraldehyde-3-phosphate (EC 2.2.1.1), no gene assigned.
Subsystem: Biosynthesis of ansamycins

- S-Adenosyl-homocysteine + H+ + Precorrin 2 => S-Adenosyl-L-methionine + Precorrin 1 in the cytosol. S-adenosyl-L-methionine:precorrin-1 C-methyltransferase (EC 2.1.1.107), no gene assigned.
- S-Adenosyl-homocysteine + H+ + Precorrin 1 => S-Adenosyl-L-methionine + UroporphyrinogenIII in the cytosol. S-adenosyl-L-methionine:uroporphyrinogen-III C-methyltransferase (EC 2.1.1.107), no gene assigned.
Subsystem: adenosylcobalamin biosynthesis II (aerobic)

- 4-Aminobutanal => H2O + 1-Pyrroline in the cytosol. rxn05118 (EC 2.6.1.82), no gene assigned.
Subsystem: superpathway of L-arginine and L-ornithine degradation

- ATP + CoA + H+ + Myristic acid => PPi + AMP + Myristoyl-CoA in the cytosol. fatty-acid--CoA ligase (tetradecanoate) (EC 6.2.1.3), no gene assigned.
Subsystem: long-chain fatty acid activation

- GDP-mannose + Dolichyl phosphate <=> GDP + Dolichyl phosphate D-mannose in the cytosol. GDPmannose:dolichyl-phosphate O-beta-D-mannosyltransferase (EC 2.4.1.83), no gene assigned.
Subsystem: N-Glycan biosynthesis

- Acyl-CoA + 1-Alkyl-sn-glycero-3-phosphate => CoA + 2-Acyl-1-alkyl-sn-glycero-3-phosphate in the cytosol. Acetyl-CoA:1-alkyl-sn-glycero-3-phosphate 2-O-acetyltransferase (EC 2.3.1.51), no gene assigned.
- H2O + H+ + Plasmenylethanolamine => Aminoethanol + 2-Acyl-1-(1-alkenyl)-sn-glycero-3-phosphate in the cytosol. rxn07262 (EC 3.1.4.4), no gene assigned.
Subsystem: Ether lipid metabolism

- Propionyl-CoA + Electron-transferring flavoprotein <=> Acrylyl-CoA + Reduced electron-transferring flavoprotein in the cytosol. Propanoyl-CoA:(acceptor) 2,3-oxidoreductase (EC 1.3.99.3), no gene assigned.
Subsystem: Propanoate metabolism

- H2O + ATP + H+ + Ethyne + Reducedferredoxin <=> ADP + Phosphate + Ethylene + Oxidizedferredoxin in the cytosol. rxn06926 (EC 1.18.6.1), no gene assigned.
Subsystem: Chloroalkane and chloroalkene degradation

- 2 ATP + NH3 + H2CO3 => 2 ADP + Phosphate + H+ + Carbamoylphosphate in the cytosol. rxn07456 (EC 6.3.5.5), no gene assigned.
Subsystem: UREA CYCLE

- H2O + Ala-Ala <=> 2 D-Alanine in the cytosol. D-Ala-D-Ala dipeptidase (EC 3.4.13.22, 3.4.17.14), no gene assigned.
Subsystem: vancomycin resistance I

- H2O + L-Galactose 1-phosphate => Phosphate + H+ + L-Galactose in the cytosol. rxn07489 (EC 3.1.3.-), no gene assigned.
Subsystem: Ascorbate and aldarate metabolism

- NADPH + H+ + 3-Oxostearoyl-CoA => NADP + 3-Hydroxystearoyl-CoA in the cytosol. rxn07573 (EC 1.1.1.-), no gene assigned.
Subsystem: Biosynthesis of unsaturated fatty acids

- UDP-N-acetylglucosamine + Undecaprenylphosphate <=> UMP + Undecaprenyl diphospho N-acetyl-glucosamine in the cytosol. UDP-N-acetylglucosamine:undecaprenylphosphate N-acetylglucosamine -1-phosphate transferase (EC 2.7.8.33), no gene assigned.
Subsystem: enterobacterial common antigen biosynthesis

- NADH + H+ + (2E)-Hexadecenoyl-[acp] => NAD + Palmitoyl-ACP in the cytosol. enoyl-[acyl-carrier-protein] reductase (NADH) (n-C16:0) (EC 1.3.1.9), no gene assigned.
Subsystem: superpathway of fatty acid biosynthesis II (plant)

- NADPH + H+ + 2-Aceto-2-hydroxybutanoate => NADP + 2,3-Dihydroxy-3-methylvalerate in the cytosol. ketol-acid reductoisomerase (2-Acetolactate) (EC 1.1.1.86), no gene assigned.
Subsystem: superpathway of branched chain amino acid biosynthesis

- Glycerol-3-phosphate + strcoa => CoA + 1-octadecanoyl-sn-glycerol 3-phosphate in the cytosol. stearoyl-glycerol-3-phosphate O-acyltransferase (EC 2.3.1.15), no gene assigned.
Subsystem: superpathway of phospholipid biosynthesis I (bacteria)

- H2O + Luteolin 7-O-[beta-D-glucuronosyl-(1->2)-beta-D-glucuronide]-4'-O-beta-D- glucuronide => Glucuronate + Luteolin 7-O-beta-D-diglucuronide in the cytosol. beta-D-glucuronoside glucuronosohydrolase (EC 3.2.1.31), no gene assigned.
Subsystem: Flavone and flavonol biosynthesis

- H2O + O2 + S-Sulfanylglutathione => GSH + Sulfite in the cytosol. S-sulfanylglutathione:oxygen oxidoreductase (EC 1.13.11.18), no gene assigned.
Subsystem: sulfide oxidation III (persulfide dioxygenase)

- ADP [cytosol] + Phosphate [cytosol] + 4 H+ [extracellularC] => H2O [cytosol] + ATP [cytosol] + 3 H+ [cytosol]. ATP synthase (four protons for one ATP) (periplasm) (EC 3.6.3.14, 7.1.2.2), no gene assigned.
Subsystem: ATP biosynthesis

- ADP + Phosphate + Isovaleryl-CoA => ATP + CoA + Isovaleric acid in the cytosol. 4-Methyl-2-oxopentanoate:NAD+ oxidoreductase (EC 1.2.1.25), no gene assigned.
Subsystem: L-leucine degradation I